Hypericibacter-adhaerens (paromita98/RECONSTRUCTION-OF-GENOME-SCALE-METABOLIC-MODEL): noradrenaline and adrenaline degradation
Organism: Hypericibacter adhaerens
69 reactions and 41 genes.

- H2O + NADP + 2,5-Dioxopentanoate <=> 2 H+ + 2-Oxoglutarate + NADPH in the cytosol. 2,5-dioxopentanoate:NADP+ 5-oxidoreductase (EC 1.2.1.3, 1.1.1.70), encoded by NZ_CP042582_1_1089426_1090826 or NZ_CP042582_1_1453657_1452206 or NZ_CP042582_1_1991467_1992936 or NZ_CP042582_1_2425901_2427379 or NZ_CP042582_1_2951513_2950020 or NZ_CP042582_1_2965611_2967056 or NZ_CP042582_1_3060313_3058838 or NZ_CP042582_1_3361467_3360052 or NZ_CP042582_1_4032041_4030596 or NZ_CP042582_1_4076537_4075089 or NZ_CP042582_1_4664060_4662630 or NZ_CP042582_1_5062101_5063570 or NZ_CP042582_1_5118402_5119871 or NZ_CP042582_1_5321952_5320549 or NZ_CP042582_1_5355824_5357293 or NZ_CP042582_1_714560_713142 or NZ_CP042582_1_716219_714801 or NZ_CP042582_1_722173_720722 or NZ_CP042582_1_957143_958567.
- NAD + Ethanol <=> H+ + NADH + Acetaldehyde in the cytosol. Ethanol:NAD+ oxidoreductase (EC 1.1.1.1), encoded by NZ_CP042582_1_1403109_1404215.
- H2O + NAD + Acetaldehyde => 2 H+ + NADH + Acetate in the cytosol. Acetaldehyde:NAD+ oxidoreductase (EC 1.2.1.5), encoded by NZ_CP042582_1_1089426_1090826 or NZ_CP042582_1_1453657_1452206 or NZ_CP042582_1_1991479_1992948 or NZ_CP042582_1_2425901_2427379 or NZ_CP042582_1_2951513_2950020 or NZ_CP042582_1_2965782_2967065 or NZ_CP042582_1_3060313_3058838 or NZ_CP042582_1_3361473_3360076 or NZ_CP042582_1_4032050_4030602 or NZ_CP042582_1_4076537_4075089 or NZ_CP042582_1_5062101_5063570 or NZ_CP042582_1_5118414_5119880 or NZ_CP042582_1_5355824_5357293 or NZ_CP042582_1_714560_713142 or NZ_CP042582_1_716219_714801 or NZ_CP042582_1_722167_720719 or NZ_CP042582_1_957101_958552.
- S-Adenosyl-L-methionine + Catechol <=> H+ + S-Adenosyl-homocysteine + Guaiacol in the cytosol. S-Adenosyl-L-methionine:catechol O-methyltransferase (EC 2.1.1.6), no gene assigned.
- S-Adenosyl-L-methionine + Arterenol <=> H+ + S-Adenosyl-homocysteine + L-Adrenaline in the cytosol. S-Adenosyl-L-methionine:phenylethanolamine N-methyltransferase (EC 2.1.1.28), no gene assigned.
- S-Adenosyl-L-methionine + Arterenol <=> H+ + S-Adenosyl-homocysteine + L-Normetanephrine in the cytosol. S-Adenosyl-L-methionine:catechol O-methyltransferase (EC 2.1.1.6), no gene assigned.
- S-Adenosyl-L-methionine + L-Adrenaline <=> H+ + S-Adenosyl-homocysteine + L-Metanephrine in the cytosol. S-Adenosyl-L-methionine:catechol O-methyltransferase (EC 2.1.1.6), no gene assigned.
- S-Adenosyl-L-methionine + Homoprotocatechuate <=> H+ + S-Adenosyl-homocysteine + Homovanillate in the cytosol. S-Adenosyl-L-methionine:catechol O-methyltransferase (EC 2.1.1.6), no gene assigned.
- S-Adenosyl-L-methionine + Phenylethanolamine <=> H+ + S-Adenosyl-homocysteine + N-Methylphenylethanolamine in the cytosol. S-Adenosyl-L-methionine:phenylethanolamine N-methyltransferase (EC 2.1.1.28), no gene assigned.
- S-Adenosyl-L-methionine + Dopamine <=> H+ + S-Adenosyl-homocysteine + 3-Methoxytyramine in the cytosol. S-Adenosyl-L-methionine:catechol O-methyltransferase (EC 2.1.1.6), no gene assigned.
- S-Adenosyl-L-methionine + 2-Hydroxyestrone <=> H+ + S-Adenosyl-homocysteine + 2-Methoxyestrone in the cytosol. S-adenosyl-L-methionine:2-Hydroxyestrone O-methyltransferase (EC 2.1.1.6), no gene assigned.
- S-Adenosyl-L-methionine + 2-OH-Estradiol <=> H+ + S-Adenosyl-homocysteine + 2-Methoxyestradiol-17beta in the cytosol. rxn03260 (EC 2.1.1.6), no gene assigned.
- S-Adenosyl-L-methionine + 3,4-Dihydroxyphenylethyleneglycol <=> H+ + S-Adenosyl-homocysteine + 3-Methoxy-4-hydroxyphenylethyleneglycol in the cytosol. S-Adenosyl-L-methionine:catechol O-methyltransferase (EC 2.1.1.6), no gene assigned.
- S-Adenosyl-L-methionine + Dihydroxymandelic acid <=> H+ + S-Adenosyl-homocysteine + Vanillylmandelic acid in the cytosol. S-Adenosyl-L-methionine:catechol O-methyltransferase (EC 2.1.1.6), no gene assigned.
- H2O + NAD + 3-Methoxy-4-hydroxyphenylglycolaldehyde <=> 2 H+ + NADH + Vanillylmandelic acid in the cytosol. 3-Methoxy-4-hydroxyphenylglycolaldehyde:NAD+ oxidoreductase (EC 1.2.1.5), encoded by NZ_CP042582_1_1089426_1090826 or NZ_CP042582_1_1453657_1452206 or NZ_CP042582_1_1991479_1992948 or NZ_CP042582_1_2425901_2427379 or NZ_CP042582_1_2951513_2950020 or NZ_CP042582_1_2965782_2967065 or NZ_CP042582_1_3060313_3058838 or NZ_CP042582_1_3361473_3360076 or NZ_CP042582_1_4032050_4030602 or NZ_CP042582_1_4076537_4075089 or NZ_CP042582_1_5062101_5063570 or NZ_CP042582_1_5118414_5119880 or NZ_CP042582_1_5355824_5357293 or NZ_CP042582_1_714560_713142 or NZ_CP042582_1_716219_714801 or NZ_CP042582_1_722167_720719 or NZ_CP042582_1_957101_958552.
- H2O + O2 + 3-Methoxytyramine => H2O2 + NH3 + 3-Methoxy-4-hydroxyphenylacetaldehyde in the cytosol. 3-Methoxytyramine:oxygen oxidoreductase (deaminating) (copper-containing) (EC 1.4.3.4, 1.4.3.9), no gene assigned.
- H2O + O2 + L-Metanephrine => H2O2 + Methanamine + 3-Methoxy-4-hydroxyphenylglycolaldehyde in the cytosol. L-Metanephrine:oxygen oxidoreductase (deaminating) (flavin-containing) (EC 1.4.3.4, 1.4.3.9), no gene assigned.
- H2O + O2 + L-Normetanephrine => H2O2 + NH3 + 3-Methoxy-4-hydroxyphenylglycolaldehyde in the cytosol. L-Normetanephrine:oxygen oxidoreductase (deaminating) (copper-containing) (EC 1.4.3.4, 1.4.3.9), no gene assigned.
- H2O + O2 + L-Adrenaline => H2O2 + Methanamine + 3,4-Dihydroxymandelaldehyde in the cytosol. 4-[(1R)-1-Hydroxy-2-(methylamino)ethyl]-1,2-benzenediol:oxygen oxidoreductase(deaminating)(flavin-containing) (EC 1.4.3.4, 1.4.3.9), no gene assigned.
- NAD + 3,4-Dihydroxyphenylethyleneglycol <=> H+ + NADH + 3,4-Dihydroxymandelaldehyde in the cytosol. 3,4-Dihydroxyphenylethyleneglycol:NAD+ oxidoreductase (EC 1.1.1.1), encoded by NZ_CP042582_1_1403109_1404215.
- H2O + NAD + 3,4-Dihydroxymandelaldehyde <=> 2 H+ + NADH + Dihydroxymandelic acid in the cytosol. 3,4-Dihydroxymandelaldehyde:NAD+ oxidoreductase (EC 1.2.1.5), encoded by NZ_CP042582_1_1089426_1090826 or NZ_CP042582_1_1453657_1452206 or NZ_CP042582_1_1991479_1992948 or NZ_CP042582_1_2425901_2427379 or NZ_CP042582_1_2951513_2950020 or NZ_CP042582_1_2965782_2967065 or NZ_CP042582_1_3060313_3058838 or NZ_CP042582_1_3361473_3360076 or NZ_CP042582_1_4032050_4030602 or NZ_CP042582_1_4076537_4075089 or NZ_CP042582_1_5062101_5063570 or NZ_CP042582_1_5118414_5119880 or NZ_CP042582_1_5355824_5357293 or NZ_CP042582_1_714560_713142 or NZ_CP042582_1_716219_714801 or NZ_CP042582_1_722167_720719 or NZ_CP042582_1_957101_958552.
- 2 H+ + NADH + beta-Alanine <=> H2O + NAD + 3-Aminopropanal in the cytosol. 3-aminopropanal:NAD+ oxidoreductase (EC 1.2.1.5), encoded by NZ_CP042582_1_1089426_1090826 or NZ_CP042582_1_1453657_1452206 or NZ_CP042582_1_1991479_1992948 or NZ_CP042582_1_2425901_2427379 or NZ_CP042582_1_2951513_2950020 or NZ_CP042582_1_2965602_2967047 or NZ_CP042582_1_3060313_3058838 or NZ_CP042582_1_3361473_3360076 or NZ_CP042582_1_4032050_4030602 or NZ_CP042582_1_4076537_4075089 or NZ_CP042582_1_5062101_5063570 or NZ_CP042582_1_5118402_5119871 or NZ_CP042582_1_5355824_5357293 or NZ_CP042582_1_714560_713142 or NZ_CP042582_1_716219_714801 or NZ_CP042582_1_722167_720719 or NZ_CP042582_1_957101_958552.
- NAD + Glycerol <=> H+ + NADH + D-Glyceraldehyde in the cytosol. Glycerol:NAD+ oxidoreductase (EC 1.1.1.21, 1.1.1.139), encoded by NZ_CP042582_1_1403109_1404215 or NZ_CP042582_1_4538686_4539510 or NZ_CP042582_1_4682220_4681402.
- H2O + NAD + D-Glyceraldehyde => 2 H+ + NADH + Glycerate in the cytosol. D-Glyceraldehyde:NAD+ oxidoreductase (EC 1.2.1.3, 1.1.1.70), encoded by NZ_CP042582_1_1089426_1090826 or NZ_CP042582_1_1453657_1452206 or NZ_CP042582_1_1991488_1992942 or NZ_CP042582_1_2425901_2427379 or NZ_CP042582_1_2951513_2950020 or NZ_CP042582_1_2965602_2967047 or NZ_CP042582_1_3060313_3058838 or NZ_CP042582_1_3361467_3360052 or NZ_CP042582_1_4032050_4030602 or NZ_CP042582_1_4076537_4075089 or NZ_CP042582_1_5062143_5063585 or NZ_CP042582_1_5118402_5119871 or NZ_CP042582_1_5355824_5357293 or NZ_CP042582_1_714560_713142 or NZ_CP042582_1_716219_714801 or NZ_CP042582_1_722218_720725 or NZ_CP042582_1_957143_958567.
- H2O + NADP + 4-Aminobutanal => 2 H+ + NADPH + GABA in the cytosol. 4-Aminobutyraldehyde:NAD+ oxidoreductase (EC 1.2.1.3, 1.1.1.70), encoded by NZ_CP042582_1_1089426_1090826 or NZ_CP042582_1_1453657_1452206 or NZ_CP042582_1_1991488_1992942 or NZ_CP042582_1_2425901_2427379 or NZ_CP042582_1_2951513_2950020 or NZ_CP042582_1_2965602_2967047 or NZ_CP042582_1_3060313_3058838 or NZ_CP042582_1_3361467_3360052 or NZ_CP042582_1_4032050_4030602 or NZ_CP042582_1_4076537_4075089 or NZ_CP042582_1_5062143_5063585 or NZ_CP042582_1_5118402_5119871 or NZ_CP042582_1_5355824_5357293 or NZ_CP042582_1_714560_713142 or NZ_CP042582_1_716219_714801 or NZ_CP042582_1_722218_720725 or NZ_CP042582_1_957143_958567.
- NAD + Retinol <=> H+ + NADH + Retinal in the cytosol. Retinol:NAD+ oxidoreductase (EC 1.1.1.1), encoded by NZ_CP042582_1_1403109_1404215.
- H2O + O2 + Tryptamine => H2O2 + NH3 + Indoleacetaldehyde in the cytosol. Tryptamine:oxygen oxidoreductase(deaminating)(flavin-containing) (EC 1.4.3.4, 1.4.3.9), no gene assigned.
- H2O + NAD + Indoleacetaldehyde <=> 2 H+ + NADH + Indoleacetate in the cytosol. Indole-3-acetaldehyde:NAD+ oxidoreductase (EC 1.2.1.3, 1.1.1.70), encoded by NZ_CP042582_1_1089426_1090826 or NZ_CP042582_1_1453657_1452206 or NZ_CP042582_1_1991488_1992942 or NZ_CP042582_1_2425901_2427379 or NZ_CP042582_1_2951513_2950020 or NZ_CP042582_1_2965602_2967047 or NZ_CP042582_1_3060313_3058838 or NZ_CP042582_1_3361467_3360052 or NZ_CP042582_1_4032050_4030602 or NZ_CP042582_1_4076537_4075089 or NZ_CP042582_1_5062143_5063585 or NZ_CP042582_1_5118402_5119871 or NZ_CP042582_1_5355824_5357293 or NZ_CP042582_1_714560_713142 or NZ_CP042582_1_716219_714801 or NZ_CP042582_1_722218_720725 or NZ_CP042582_1_957143_958567.
- H+ + NADH + Propanal <=> NAD + Optal in the cytosol. Propane-1,3-diol:NAD+ 1-oxidoreductase (EC 1.1.1.1), encoded by NZ_CP042582_1_1403109_1404215.
- H2O + O2 + Tyramine => H2O2 + NH3 + 4-Hydroxyphenylacetaldehyde in the cytosol. Tyramine:oxygen oxidoreductase(deaminating)(flavin-containing) (EC 1.4.3.4, 1.4.3.9), no gene assigned.
- NAD + Tyrosol <=> H+ + NADH + 4-Hydroxyphenylacetaldehyde in the cytosol. 4-Hydroxyphenylethanol:NAD+ oxidoreductase (EC 1.1.1.1), encoded by NZ_CP042582_1_1403109_1404215.
- H2O + O2 + Aminoacetone => H2O2 + NH3 + 2-Oxopropanal in the cytosol. Aminoacetone:oxygen oxidoreductase(deaminating)(flavin-containing) (EC 1.4.3.4, 1.4.3.9), no gene assigned.
- H2O + O2 + Arterenol => H2O2 + NH3 + 3,4-Dihydroxymandelaldehyde in the cytosol. 4-[(1R)-2-Amino-1-hydroxyethyl]-1,2-benzenediol:oxygen oxidoreductase(deaminating)(flavin-containing) (EC 1.4.3.4, 1.4.3.9), no gene assigned.
- H2O + NAD + 4-Aminobutanal => 2 H+ + NADH + GABA in the cytosol. 4-aminobutanal:NAD+ 1-oxidoreductase (EC 1.2.1.3, 1.1.1.70), encoded by NZ_CP042582_1_1089426_1090826 or NZ_CP042582_1_1453657_1452206 or NZ_CP042582_1_1991488_1992942 or NZ_CP042582_1_2425901_2427379 or NZ_CP042582_1_2951513_2950020 or NZ_CP042582_1_2965602_2967047 or NZ_CP042582_1_3060313_3058838 or NZ_CP042582_1_3361467_3360052 or NZ_CP042582_1_4032050_4030602 or NZ_CP042582_1_4076537_4075089 or NZ_CP042582_1_5062143_5063585 or NZ_CP042582_1_5118402_5119871 or NZ_CP042582_1_5355824_5357293 or NZ_CP042582_1_714560_713142 or NZ_CP042582_1_716219_714801 or NZ_CP042582_1_722173_720722 or NZ_CP042582_1_957143_958567.
- NAD + 2-phenylethanol <=> H+ + NADH + alpha-Tolualdehyde in the cytosol. Phenylethylalcohol:NAD+ oxidoreductase (EC 1.1.1.1), encoded by NZ_CP042582_1_1403109_1404215.
- H2O + O2 + Phenethylamine => H2O2 + NH3 + alpha-Tolualdehyde in the cytosol. Phenethylamine:oxygen oxidoreductase (deaminating) (EC 1.4.3.4, 1.4.3.9), no gene assigned.
- H2O + O2 + Serotonin => H2O2 + NH3 + 5-Hydroxyindoleacetaldehyde in the cytosol. 5-Hydroxytryptamine:oxygen oxidoreductase(deaminating)(flavin-containing) (EC 1.4.3.4, 1.4.3.9), no gene assigned.
- H2O + NAD + 5-Hydroxyindoleacetaldehyde <=> 2 H+ + NADH + 5-Hydroxyindoleacetate in the cytosol. 5-Hydroxyindoleacetaldehyde:NAD+ oxidoreductase (EC 1.2.1.3, 1.1.1.70), encoded by NZ_CP042582_1_1089426_1090826 or NZ_CP042582_1_1453657_1452206 or NZ_CP042582_1_1991488_1992942 or NZ_CP042582_1_2425901_2427379 or NZ_CP042582_1_2951513_2950020 or NZ_CP042582_1_2965602_2967047 or NZ_CP042582_1_3060313_3058838 or NZ_CP042582_1_3361467_3360052 or NZ_CP042582_1_4032050_4030602 or NZ_CP042582_1_4076537_4075089 or NZ_CP042582_1_5062143_5063585 or NZ_CP042582_1_5118402_5119871 or NZ_CP042582_1_5355824_5357293 or NZ_CP042582_1_714560_713142 or NZ_CP042582_1_716219_714801 or NZ_CP042582_1_722218_720725 or NZ_CP042582_1_957143_958567.
- H2O + NAD + 2-Propyn-1-al <=> 2 H+ + NADH + Propynoate in the cytosol. 2-Propyn-1-al:NAD+ oxidoreductase (EC 1.2.1.3, 1.1.1.70), encoded by NZ_CP042582_1_1089426_1090826 or NZ_CP042582_1_1453657_1452206 or NZ_CP042582_1_1991488_1992942 or NZ_CP042582_1_2425901_2427379 or NZ_CP042582_1_2951513_2950020 or NZ_CP042582_1_2965602_2967047 or NZ_CP042582_1_3060313_3058838 or NZ_CP042582_1_3361467_3360052 or NZ_CP042582_1_4032050_4030602 or NZ_CP042582_1_4076537_4075089 or NZ_CP042582_1_5062143_5063585 or NZ_CP042582_1_5118402_5119871 or NZ_CP042582_1_5355824_5357293 or NZ_CP042582_1_714560_713142 or NZ_CP042582_1_716219_714801 or NZ_CP042582_1_722218_720725 or NZ_CP042582_1_957143_958567.
- 2 H2O + NAD + Glucurone => 3 H+ + NADH + D-Glucarate in the cytosol. D-Glucuronolactone:NAD+ oxidoreductase (EC 1.2.1.3, 1.1.1.70), encoded by NZ_CP042582_1_1089426_1090826 or NZ_CP042582_1_1453657_1452206 or NZ_CP042582_1_1991488_1992942 or NZ_CP042582_1_2425901_2427379 or NZ_CP042582_1_2951513_2950020 or NZ_CP042582_1_2965602_2967047 or NZ_CP042582_1_3060313_3058838 or NZ_CP042582_1_3361467_3360052 or NZ_CP042582_1_4032050_4030602 or NZ_CP042582_1_4076537_4075089 or NZ_CP042582_1_5062143_5063585 or NZ_CP042582_1_5118402_5119871 or NZ_CP042582_1_5355824_5357293 or NZ_CP042582_1_714560_713142 or NZ_CP042582_1_716219_714801 or NZ_CP042582_1_722218_720725 or NZ_CP042582_1_957143_958567.
- H2O + NAD + 4-Trimethylammoniobutanal <=> 2 H+ + NADH + gamma-butyrobetaine in the cytosol. 4-Trimethylammoniobutanal:NAD+ 1-oxidoreductase (EC 1.2.1.3, 1.1.1.70), encoded by NZ_CP042582_1_1089426_1090826 or NZ_CP042582_1_1453657_1452206 or NZ_CP042582_1_1991479_1992948 or NZ_CP042582_1_2425901_2427379 or NZ_CP042582_1_2951513_2950020 or NZ_CP042582_1_2965629_2967080 or NZ_CP042582_1_3060313_3058838 or NZ_CP042582_1_3361467_3360052 or NZ_CP042582_1_4032008_4030599 or NZ_CP042582_1_4076537_4075089 or NZ_CP042582_1_4664108_4662582 or NZ_CP042582_1_5062143_5063585 or NZ_CP042582_1_5118414_5119880 or NZ_CP042582_1_5321901_5320552 or NZ_CP042582_1_5355824_5357293 or NZ_CP042582_1_714560_713142 or NZ_CP042582_1_716219_714801 or NZ_CP042582_1_722155_720719 or NZ_CP042582_1_957143_958567.
- H2O + NAD + 3-Oxo-2-methylpropanoate <=> 2 H+ + NADH + Methylmalonate in the cytosol. (S)-Methylmalonate semialdehyde:NAD+ oxidoreductase (EC 1.2.1.3, 1.1.1.70), encoded by NZ_CP042582_1_1089426_1090826 or NZ_CP042582_1_1453657_1452206 or NZ_CP042582_1_1991488_1992942 or NZ_CP042582_1_2425901_2427379 or NZ_CP042582_1_2951513_2950020 or NZ_CP042582_1_2965602_2967047 or NZ_CP042582_1_3060313_3058838 or NZ_CP042582_1_3361467_3360052 or NZ_CP042582_1_4032050_4030602 or NZ_CP042582_1_4076537_4075089 or NZ_CP042582_1_5062143_5063585 or NZ_CP042582_1_5118402_5119871 or NZ_CP042582_1_5355824_5357293 or NZ_CP042582_1_714560_713142 or NZ_CP042582_1_716219_714801 or NZ_CP042582_1_722218_720725 or NZ_CP042582_1_957143_958567.
- H2O + O2 + N-Acetylputrescine => H2O2 + NH3 + N4-Acetylaminobutanal in the cytosol. N-Acetylputrescine:oxygen oxidoreductase(deaminating)(flavin-containing) (EC 1.4.3.4, 1.4.3.9), no gene assigned.
- H2O + NAD + N4-Acetylaminobutanal <=> 2 H+ + NADH + 4-Acetamidobutanoate in the cytosol. N4-Acetylaminobutanal:NAD+ oxidoreductase (EC 1.2.1.3, 1.1.1.70), encoded by NZ_CP042582_1_1089426_1090826 or NZ_CP042582_1_1453657_1452206 or NZ_CP042582_1_1991488_1992942 or NZ_CP042582_1_2425901_2427379 or NZ_CP042582_1_2951513_2950020 or NZ_CP042582_1_2965602_2967047 or NZ_CP042582_1_3060313_3058838 or NZ_CP042582_1_3361467_3360052 or NZ_CP042582_1_4032050_4030602 or NZ_CP042582_1_4076537_4075089 or NZ_CP042582_1_5062143_5063585 or NZ_CP042582_1_5118402_5119871 or NZ_CP042582_1_5355824_5357293 or NZ_CP042582_1_714560_713142 or NZ_CP042582_1_716219_714801 or NZ_CP042582_1_722218_720725 or NZ_CP042582_1_957143_958567.
- H2O + NAD + Imidazole acetaldehyde <=> 2 H+ + NADH + 4-Imidazoleacetate in the cytosol. Imidazole acetaldehyde:NAD+ oxidoreductase (EC 1.2.1.3, 1.1.1.70), encoded by NZ_CP042582_1_1089426_1090826 or NZ_CP042582_1_1453657_1452206 or NZ_CP042582_1_1991488_1992942 or NZ_CP042582_1_2425901_2427379 or NZ_CP042582_1_2951513_2950020 or NZ_CP042582_1_2965602_2967047 or NZ_CP042582_1_3060313_3058838 or NZ_CP042582_1_3361467_3360052 or NZ_CP042582_1_4032050_4030602 or NZ_CP042582_1_4076537_4075089 or NZ_CP042582_1_5062143_5063585 or NZ_CP042582_1_5118402_5119871 or NZ_CP042582_1_5355824_5357293 or NZ_CP042582_1_714560_713142 or NZ_CP042582_1_716219_714801 or NZ_CP042582_1_722218_720725 or NZ_CP042582_1_957143_958567.
- H2O + O2 + Dopamine => H2O2 + NH3 + Protocatechuatealdehyde in the cytosol. 4-(2-Aminoethyl)-1,2-benzenediol:oxygen oxidoreductase(deaminating)(flavin-containing) (EC 1.4.3.4, 1.4.3.9), no gene assigned.
- H2O + NAD + Protocatechuatealdehyde <=> 2 H+ + NADH + Homoprotocatechuate in the cytosol. 3,4-Dihydroxyphenylacetaldehyde:NAD+ oxidoreductase (EC 1.2.1.29), encoded by NZ_CP042582_1_1089414_1090832 or NZ_CP042582_1_1453657_1452206 or NZ_CP042582_1_1991479_1992948 or NZ_CP042582_1_2425892_2427355 or NZ_CP042582_1_2951513_2950020 or NZ_CP042582_1_2965602_2967047 or NZ_CP042582_1_3060313_3058838 or NZ_CP042582_1_3361473_3360076 or NZ_CP042582_1_4032008_4030599 or NZ_CP042582_1_4076537_4075089 or NZ_CP042582_1_4664084_4662636 or NZ_CP042582_1_5062101_5063570 or NZ_CP042582_1_5118414_5119880 or NZ_CP042582_1_5355824_5357293 or NZ_CP042582_1_714560_713142 or NZ_CP042582_1_716219_714801 or NZ_CP042582_1_722167_720719 or NZ_CP042582_1_957101_958552.
- H2O + O2 + 3-Methylhistamine => H2O2 + NH3 + Methylimidazoleacetaldehyde in the cytosol. N-Methylhistamine:oxygen oxidoreductase (deaminating) (copper-containing) (EC 1.4.3.4, 1.4.3.9), no gene assigned.
- NAD + 5beta-Cholestane-3alpha,7alpha,26-triol <=> H+ + NADH + 3alpha,7alpha-Dihydroxy-5beta-cholestan-26-al in the cytosol. rxn03282 (EC 1.1.1.1), encoded by NZ_CP042582_1_1403109_1404215.
- H2O + NAD + 3alpha,7alpha-Dihydroxy-5beta-cholestan-26-al <=> 2 H+ + NADH + 3alpha,7alpha-Dihydroxy-5beta-cholestanate in the cytosol. 3alpha,7alpha-Dihydroxy-5beta-cholestan-26-al:NAD+ oxidoreductase (EC 1.2.1.3, 1.1.1.70), encoded by NZ_CP042582_1_1089426_1090826 or NZ_CP042582_1_1453657_1452206 or NZ_CP042582_1_1991488_1992942 or NZ_CP042582_1_2425901_2427379 or NZ_CP042582_1_2951513_2950020 or NZ_CP042582_1_2965602_2967047 or NZ_CP042582_1_3060313_3058838 or NZ_CP042582_1_3361467_3360052 or NZ_CP042582_1_4032050_4030602 or NZ_CP042582_1_4076537_4075089 or NZ_CP042582_1_5062143_5063585 or NZ_CP042582_1_5118402_5119871 or NZ_CP042582_1_5355824_5357293 or NZ_CP042582_1_714560_713142 or NZ_CP042582_1_716219_714801 or NZ_CP042582_1_722218_720725 or NZ_CP042582_1_957143_958567.
- O2 + 3-Hydroxykynurenamine => H2O2 + NH3 + Quinoline-4,8-diol in the cytosol. 3-Hydroxykynurenamine:oxygen oxidoreductase(deaminating)(flavin-containing) (EC 1.4.3.4, 1.4.3.9), no gene assigned.
- O2 + 5-Hydroxykynurenamine => H2O2 + NH3 + Quinoline-4,6-diol in the cytosol. 5-Hydroxykynurenamine:oxygen oxidoreductase(deaminating)(flavin-containing) (EC 1.4.3.4, 1.4.3.9), no gene assigned.
- H2O + NAD + 2-Chloroethanal <=> 2 H+ + NADH + Chloroacetic acid in the cytosol. Chloroacetaldehyde:NAD+ oxidoreductase (EC 1.2.1.3, 1.1.1.70), encoded by NZ_CP042582_1_1089426_1090826 or NZ_CP042582_1_1453657_1452206 or NZ_CP042582_1_1991488_1992942 or NZ_CP042582_1_2425901_2427379 or NZ_CP042582_1_2951513_2950020 or NZ_CP042582_1_2965602_2967047 or NZ_CP042582_1_3060313_3058838 or NZ_CP042582_1_3361467_3360052 or NZ_CP042582_1_4032050_4030602 or NZ_CP042582_1_4076537_4075089 or NZ_CP042582_1_5062143_5063585 or NZ_CP042582_1_5118402_5119871 or NZ_CP042582_1_5355824_5357293 or NZ_CP042582_1_714560_713142 or NZ_CP042582_1_716219_714801 or NZ_CP042582_1_722218_720725 or NZ_CP042582_1_957143_958567.
- NAD + Isoamyl alcohol <=> H+ + NADH + 3-Methylbutanal in the cytosol. 3-Methylbutanol:NAD(P) oxidoreductase (EC 1.1.1.1), encoded by NZ_CP042582_1_1403109_1404215.
- H2O + NAD + Perillaldehyde <=> 2 H+ + NADH + Perillic acid in the cytosol. Aldehyde:NAD+ oxidoreductase (EC 1.2.1.3, 1.1.1.70), encoded by NZ_CP042582_1_1089426_1090826 or NZ_CP042582_1_1453657_1452206 or NZ_CP042582_1_1991488_1992942 or NZ_CP042582_1_2425901_2427379 or NZ_CP042582_1_2951513_2950020 or NZ_CP042582_1_2965602_2967047 or NZ_CP042582_1_3060313_3058838 or NZ_CP042582_1_3361467_3360052 or NZ_CP042582_1_4032050_4030602 or NZ_CP042582_1_4076537_4075089 or NZ_CP042582_1_5062143_5063585 or NZ_CP042582_1_5118402_5119871 or NZ_CP042582_1_5355824_5357293 or NZ_CP042582_1_714560_713142 or NZ_CP042582_1_716219_714801 or NZ_CP042582_1_722218_720725 or NZ_CP042582_1_957143_958567.
- NAD + 1-Naphthalenemethanol <=> H+ + NADH + 1-Naphthaldehyde in the cytosol. 1-hydroxymethylnaphthalene:NAD+ oxidoreductase (EC 1.1.1.1), encoded by NZ_CP042582_1_1403109_1404215.
- NAD + (2-Naphthyl)methanol <=> H+ + NADH + 2-Naphthaldehyde in the cytosol. (2-naphthyl)methanol:NAD+ oxidoreductase (EC 1.1.1.1), encoded by NZ_CP042582_1_1403109_1404215.
- H+ + NADH + Chloral hydrate => H2O + NAD + Trichloroethanol in the cytosol. Trichloroethanol:NAD+ oxidoreductase (EC 1.1.1.1), encoded by NZ_CP042582_1_1403109_1404215.
- H2O + NAD + octanal <=> 2 H+ + NADH + octanoate in the cytosol. 1-octanal dehydrogenase (NAD+) (EC 1.2.1.3, 1.1.1.70), encoded by NZ_CP042582_1_1089426_1090826 or NZ_CP042582_1_1453657_1452206 or NZ_CP042582_1_1991488_1992942 or NZ_CP042582_1_2425901_2427379 or NZ_CP042582_1_2951513_2950020 or NZ_CP042582_1_2965602_2967047 or NZ_CP042582_1_3060313_3058838 or NZ_CP042582_1_3361467_3360052 or NZ_CP042582_1_4032050_4030602 or NZ_CP042582_1_4076537_4075089 or NZ_CP042582_1_5062143_5063585 or NZ_CP042582_1_5118402_5119871 or NZ_CP042582_1_5355824_5357293 or NZ_CP042582_1_714560_713142 or NZ_CP042582_1_716219_714801 or NZ_CP042582_1_722218_720725 or NZ_CP042582_1_957143_958567.
- H2O + NAD + 1-Octanal <=> 2 H+ + NADH + octanoate in the cytosol. fatty aldehyde dehydrogenase (EC 1.2.1.3, 1.1.1.70), encoded by NZ_CP042582_1_1089426_1090826 or NZ_CP042582_1_1453657_1452206 or NZ_CP042582_1_1991488_1992942 or NZ_CP042582_1_2425901_2427379 or NZ_CP042582_1_2951513_2950020 or NZ_CP042582_1_2965602_2967047 or NZ_CP042582_1_3060313_3058838 or NZ_CP042582_1_3361467_3360052 or NZ_CP042582_1_4032050_4030602 or NZ_CP042582_1_4076537_4075089 or NZ_CP042582_1_5062143_5063585 or NZ_CP042582_1_5118402_5119871 or NZ_CP042582_1_5355824_5357293 or NZ_CP042582_1_714560_713142 or NZ_CP042582_1_716219_714801 or NZ_CP042582_1_722218_720725 or NZ_CP042582_1_957143_958567.
- H+ + NADH + Aldophosphamide <=> NAD + Alcophosphamide in the cytosol. alcophosphamide:NAD+ oxidoreductase (EC 1.1.1.1), encoded by NZ_CP042582_1_1403109_1404215.
- NAD + 2-Phenyl-1,3-propanediol monocarbamate <=> H+ + NADH + 3-Carbamoyl-2-phenylpropionaldehyde in the cytosol. 2-phenyl-1,3-propanediol monocarbamate:NAD+ oxidoreductase (EC 1.1.1.1), encoded by NZ_CP042582_1_1403109_1404215.
- NAD + 4-Hydroxy-5-phenyltetrahydro-1,3-oxazin-2-one <=> H+ + NADH + 5-Phenyl-1,3-oxazinane-2,4-dione in the cytosol. 4-hydroxy-5-phenyltetrahydro-1,3-oxazin-2-one:NAD+ oxidoreductase (EC 1.1.1.1), encoded by NZ_CP042582_1_1403109_1404215.
- H2O + O2 + Didemethylcitalopram => H2O2 + NH3 + Citalopram aldehyde in the cytosol. didemethylcitalopram:oxygen oxidoreductase(deaminating)(flavin-containing) (EC 1.4.3.4, 1.4.3.9), no gene assigned.
- H2O + O2 + Citalopram => H2O2 + (CH3)2NH + Citalopram aldehyde in the cytosol. Citalopram:oxygen oxidoreductase(deaminating)(flavin-containing) (EC 1.4.3.4, 1.4.3.9), no gene assigned.
- H2O + O2 + Demethylcitalopram => H2O2 + Methanamine + Citalopram aldehyde in the cytosol. Demethylcitalopram:oxygen oxidoreductase(deaminating)(flavin-containing) (EC 1.4.3.4, 1.4.3.9), no gene assigned.
- NAD + trans-3-Chloro-2-propene-1-ol <=> H+ + NADH + 3-Chloroallyl aldehyde in the cytosol. trans-3-Chloro-2-propene-1-ol:NAD+ oxidoreductase (EC 1.1.1.1), encoded by NZ_CP042582_1_1403109_1404215.
- NAD + cis-3-Chloro-2-propene-1-ol <=> H+ + NADH + cis-3-Chloroallyl aldehyde in the cytosol. cis-3-Chloro-2-propene-1-ol:NAD+ oxidoreductase (EC 1.1.1.1), encoded by NZ_CP042582_1_1403109_1404215.
- H2O + NAD + 3-Butyn-1-al <=> 2 H+ + NADH + 3-Butynoate in the cytosol. 3-Butyn-1-al:NAD+ oxidoreductase (EC 1.2.1.3, 1.1.1.70), encoded by NZ_CP042582_1_1089426_1090826 or NZ_CP042582_1_1453657_1452206 or NZ_CP042582_1_1991488_1992942 or NZ_CP042582_1_2425901_2427379 or NZ_CP042582_1_2951513_2950020 or NZ_CP042582_1_2965602_2967047 or NZ_CP042582_1_3060313_3058838 or NZ_CP042582_1_3361467_3360052 or NZ_CP042582_1_4032050_4030602 or NZ_CP042582_1_4076537_4075089 or NZ_CP042582_1_5062143_5063585 or NZ_CP042582_1_5118402_5119871 or NZ_CP042582_1_5355824_5357293 or NZ_CP042582_1_714560_713142 or NZ_CP042582_1_716219_714801 or NZ_CP042582_1_722218_720725 or NZ_CP042582_1_957143_958567.